CTP biosynthesis via salvage pathway in Legionella maceachernii

Class: Pyrimidine metabolism. Proteins placed by automatic annotation (unreviewed entries).

Sub-pathway: CTP from cytidine
Step 1 of 3: uridine/cytidine kinase (EC 2.7.1.48). Genes: udk (Lmac_2596, A0A0W0VX24)
  cytidine + ATP = CMP + ADP + H(+) [RHEA:24674]
  uridine + ATP = UMP + ADP + H(+) [RHEA:16825]
